Molybdopterin biosynthesis in Parapedobacter koreensis

Class: Cofactor biosynthesis. Proteins placed by automatic annotation (unreviewed entries).

Member: molybdopterin molybdotransferase (EC 2.10.1.1). Genes: SAMN05421740_103603 (A0A1H7MQ60)
  adenylyl-molybdopterin + molybdate = Mo-molybdopterin + AMP + H(+) [RHEA:35047]
Member: GTP 3',8-cyclase (EC 4.1.99.22). Genes: SAMN05421740_103601 (A0A1H7MQ88)
  GTP + AH2 + S-adenosyl-L-methionine = (8S)-3',8-cyclo-7,8-dihydroguanosine 5'-triphosphate + 5'-deoxyadenosine + L-methionine + A + H(+) [RHEA:49576]
Other members. Genes: SAMN05421740_103607 (A0A1H7MQJ3)
